Glycine biosynthesis in Schaalia odontolytica

Class: Amino-acid biosynthesis. Proteins placed by automatic annotation (unreviewed entries).

Sub-pathway: glycine from L-serine
Step 1 of 1: glycine hydroxymethyltransferase (EC 2.1.2.1). Genes: glyA (APY09_00480, A0A0V8RXU4), glyA1 (NCTC9935_01113, A0A2X0U359)
  (6R)-5,10-methylene-5,6,7,8-tetrahydrofolate + glycine + H2O = (6S)-5,6,7,8-tetrahydrofolate + L-serine [RHEA:15481]
